Carbohydrate-active enzymes of one genome, by CAZy family (JGI protein ids).
Glycoside Hydrolases (GH) in 253 proteins; GlycosylTransferases (GT) in 105 proteins; Polysaccharide Lyases (PL) in 6 proteins; Carbohydrate Esterases (CE) in 29 proteins; Auxiliary Activitys (AA) in 108 proteins; Carbohydrate-Binding Modules (CBM) in 77 proteins

GH1 (1): 447666
GH2 (8): 463504; 399542; 213410; 533498; 385354; 40956; 526182; 275586
GH3 (13): 280091; 287228; 407425; 43874; 516782; 216701; 422412; 502220; 422921; 397211; 456013; 440302; 463973
GH5 (14): 28650; 521276; 269145; 369333; 495181; 175412; 513400; 212885; 502954; 404983; 513567; 136738; 372191; 529297
GH6 (2): 385672; 387809
GH7 (7): 504640; 462096; 515932; 89020; 289701; 160796; 377286
GH7+CBM1 (1): 143359
GH10 (4): 522658; 383397; 381748; 523172
GH10+CBM1 (1): 491755
GH11 (3): 428613; 367506; 517369
GH11+CBM1 (1): 531212
GH12 (1): 385741
GH13 (6): 461273; 451829; 246641; 496193; 374894; 63417
GH13+CBM20 (1): 99090
GH13+GH133 (1): 437454
GH13+GT5 (5): 481251; 528368; 168289; 449705; 509305
GH15 (1): 81047
GH15+CBM20 (3): 405215; 445971; 383678
GH16 (17): 491233; 522157; 426694; 297312; 115812; 91891; 141323; 503500; 74279; 370600; 447822; 201920; 500859; 429995; 506339; 523288; 436150
GH16+CBM1 (1): 33515
GH17 (5): 100587; 380447; 309668; 510239; 63471
GH18 (10): 474971; 188218; 160920; 442165; 420005; 86738; 74946; 499144; 479904; 165582
GH18+CBM1 (2): 435229; 424663
GH18+CBM50 (1): 50722
GH20 (1): 497252
GH25 (1): 37069
GH26 (1): 418652
GH28 (5): 491335; 148791; 210452; 496176; 426386
GH30 (6): 440540; 503882; 483315; 149234; 463354; 425939
GH31 (6): 410963; 372602; 206595; 460106; 427123; 509654
GH35 (1): 442488
GH36 (1): 496929
GH37 (2): 231795; 42652
GH38 (1): 104045
GH43 (6): 503272; 112785; 425437; 472525; 540222; 383424
GH43+CBM35 (2): 180334; 436037
GH43+CBM42 (1): 524065
GH43+CBM66 (1): 223865
GH43+CBM91 (2): 460424; 527608
GH43+CBMnc (1): 367548
GH45 (1): 487333
GH45+CBM1 (1): 294870
GH47 (9): 87342; 189447; 500856; 477364; 495849; 46626; 384264; 175084; 214707
GH51 (1): 379196
GH53 (1): 56244
GH55 (10): 374822; 283070; 522422; 534544; 383372; 513616; 404886; 513373; 34206; 501700
GH63 (2): 466865; 76564
GH64 (2): 525355; 465243
GH67 (1): 506311
GH71 (4): 164719; 192817; 487712; 275422
GH71+CBM24 (2): 523606; 501728
GH71+CBM24+CBM24+CBM24 (3): 386204; 498218; 522624
GH71+GH18 (1): 515835
GH72 (4): 272056; 384467; 518019; 511582
GH72+CBM43 (1): 518563
GH74 (1): 10150
GH74+CBM1 (1): 446973
GH75 (2): 499376; 420728
GH76 (11): 399912; 168581; 425753; 108384; 233640; 125388; 408202; 222383; 404430; 161237; 406189
GH78 (2): 466318; 416312
GH79 (3): 372345; 374914; 513403
GH81 (1): 475572
GH92 (2): 425868; 386056
GH93 (1): 522622
GH94 (1): 165270
GH105 (2): 377838; 375265
GH114 (1): 386145
GH115 (2): 427876; 443105
GH125 (4): 386903; 153659; 285009; 477743
GH128 (4): 163322; 121686; 121692; 468271
GH131 (1): 14139
GH131+CBM1 (1): 540500
GH132 (2): 58986; 152657
GH135 (2): 482245; 275055
GH152 (1): 46464
GH154 (1): 238739
GHnc (8): 70580; 369493; 530328; 383697; 162731; 387896; 484854; 74758
GT1 (9): 435899; 399232; 421016; 373924; 425746; 386472; 193196; 268809; 532627
GT2 (12): 376513; 133537; 122654; 135782; 279274; 439125; 218829; 232333; 373076; 146346; 41607; 500515
GT3 (1): 221432
GT4 (6): 460175; 432377; 383792; 265675; 166197; 272172
GT8 (3): 500729; 294189; 411058
GT15 (4): 10403; 139579; 204576; 310741
GT17 (1): 59341
GT20 (3): 480606; 491499; 477183
GT21 (1): 482203
GT22 (4): 7116; 422755; 43610; 447235
GT24 (1): 182924
GT31 (2): 513605; 374880
GT32 (7): 498026; 487292; 212196; 484324; 376862; 298948; 506431
GT33 (1): 376314
GT34 (2): 256121; 496954
GT35 (1): 375930
GT39 (3): 252417; 370289; 112268
GT41 (1): 203931
GT48 (1): 480978
GT50 (1): 188784
GT55 (1): 474037
GT57 (2): 447113; 93531
GT58 (1): 139249
GT59 (1): 140367
GT62 (3): 154708; 369016; 307854
GT66 (1): 496501
GT69 (4): 443449; 509967; 495546; 457830
GT71 (2): 455909; 460023
GT76 (1): 503284
GT90 (5): 377983; 87478; 526175; 292031; 463573
GT139 (1): 10329
GTnc (14): 531238; 454351; 461996; 500131; 500599; 451833; 473268; 360005; 482857; 373531; 438717; 295012; 242969; 440698
PL1 (1): 148655
PL3 (1): 491618
PL4 (2): 521172; 509079
PL20 (1): 522604
PL42 (1): 487056
CE1 (5): 128569; 257349; 531254; 384736; 374746
CE1+CBM1 (2): 513058; 507069
CE3 (2): 405563; 502047
CE4 (3): 536003; 370946; 495315
CE5 (4): 480105; 448602; 378699; 368346
CE5+CBM1 (1): 424391
CE8 (2): 369328; 9972
CE9 (1): 287206
CE12 (1): 509388
CE15 (2): 173994; 525778
CE16 (1): 509997
CEnc (1): 82032
AA1 (19): 379489; 265707; 515109; 146220; 400701; 527558; 430690; 515525; 46967; 513008; 388814; 522244; 170285; 385797; 500821; 382216; 380161; 522688; 280401
AA2 (2): 476810; 372439
AA3 (24): 176678; 173036; 467490; 425448; 487769; 418528; 508978; 176736; 465190; 512491; 515169; 520748; 463643; 523006; 33449; 424970; 504664; 127037; 436567; 369065; 433649; 411140; 510753; 378006
AA4 (7): 476049; 407519; 411217; 513155; 496234; 500173; 490474
AA5 (1): 453093
AA6 (1): 372251
AA7 (2): 524966; 430321
AA8 (7): 275498; 539054; 352068; 508949; 490499; 455873; 40396
AA8+AA3 (1): 278809
AA8+AA3+CBM1 (1): 494384
AA8+CBM50 (1): 493669
AA9 (23): 502026; 418436; 499780; 411054; 227212; 351313; 499030; 278841; 501443; 528656; 521270; 496694; 520781; 498729; 129488; 173997; 511070; 388484; 441651; 434021; 517340; 379904; 279172
AA9+CBM1 (6): 383349; 476157; 387347; 181535; 372173; 508988
AA11 (5): 250291; 380921; 452555; 195966; 199017
AA12 (3): 518616; 372736; 363116
AA13+CBM20 (1): 519087
AA16 (2): 142515; 501416
CBM1 (2): 485610; 523351
CBM1+CE15 (1): 443254
CBM1+CE16 (1): 378803
CBM1+GH5 (1): 70119
CBM1+GH6 (1): 243374
CBM18 (3): 386246; 504356; 380473
CBM18+CBM18 (1): 494504
CBM18+CBM18+CBM18 (2): 246586; 509016
CBM18+CBM18+GH18 (1): 399101
CBM18+CBM18+GH18+CBM50+CBM50 (1): 513465
CBM18+CE4+CBM18 (1): 17007
CBM18+GH16 (1): 523934
CBM21 (1): 502247
CBM35+GH26 (1): 491678
CBM48 (1): 386081
CBM48+GH13 (1): 501139
CBM50 (4): 474970; 479933; 440111; 140078
CBM50+CBM18+CBM50 (2): 512468; 479122
CBM50+CBM50 (3): 532340; 141962; 484813
CBM50+CBM50+CBM50 (1): 455996
CBM50+CBM50+CBM50+CBM50 (1): 502239
CBM52 (1): 529
CBM87+CE18 (1): 432386
CBMnc (2): 223179; 440947

This is Podospora appendiculata CBS 314.62 v1.0 (Podap1).